EMBL GEMs Zunongwangia profunda SM A87 SMA 87: Glutamate metabolism
Organism: Zunongwangia profunda SM A87 SMA 87
6 reactions and 10 genes.
The model file names no subsystems; reactions are grouped by the subsystem or pathway that their identifiers have in BiGG, VMH, KEGG or MetaCyc, so a group may be only a fragment of its pathway.

1. Glutaminase, EC 6.3.5.5
   L-Glutamine + H2O => L-Glutamate + Ammonium  (periplasm)
   Genes: WP_009779508.1 or WP_041579347.1

2. Glutamine synthetase, EC 6.3.1.2
   ATP + L-Glutamate + Ammonium => ADP + L-Glutamine + H+ + Phosphate  (cytosol)
   Genes: WP_013072568.1

3. Glutaminase, EC 6.3.5.5
   L-Glutamine + H2O => L-Glutamate + Ammonium  (cytosol)
   Genes: WP_009779508.1 or WP_013072258.1 or WP_041580100.1

4. Glutamate dehydrogenase  NAD, EC 1.4.1.4
   L-Glutamate + H2O + Nicotinamide adenine dinucleotide => 2-Oxoglutarate + H+ + Nicotinamide adenine dinucleotide - reduced + Ammonium  (cytosol)
   Genes: WP_013069674.1 or WP_013071636.1 or WP_013073323.1

5. Glutamate dehydrogenase (NADP), EC 1.4.1.4
   L-Glutamate + H2O + Nicotinamide adenine dinucleotide phosphate <=> 2-Oxoglutarate + H+ + Nicotinamide adenine dinucleotide phosphate - reduced + Ammonium  (cytosol)
   Genes: WP_013069674.1 or WP_013073323.1

6. Glutamate synthase (NADPH), EC 1.4.1.13
   2-Oxoglutarate + L-Glutamine + H+ + Nicotinamide adenine dinucleotide phosphate - reduced => 2 L-Glutamate + Nicotinamide adenine dinucleotide phosphate  (cytosol)
   Genes: WP_013073326.1 and WP_013073327.1